Acetyl-CoA biosynthesis in Cellulomonas cellasea DSM 20118

Class: Metabolic intermediate biosynthesis. Proteins placed by automatic annotation (unreviewed entries).

Sub-pathway: acetyl-CoA from acetate
Step 1 of 2: acetate kinase (EC 2.7.2.1). Genes: ackA (Q760_14140, A0A0A0B948)
  acetate + ATP = acetyl phosphate + ADP [RHEA:11352]
Step 2 of 2: phosphate acetyltransferase (EC 2.3.1.8). Genes: Q760_14135 (A0A0A0B7X7)
  acetyl-CoA + phosphate = acetyl phosphate + CoA [RHEA:19521]
